Pathway: Nonribosomal peptide structures - Comamonas thiooxydans
KEGG pathway ctt01054
Organism: Comamonas thiooxydans (Prokaryotes > Bacteria > Betaproteobacteria > Comamonas)
Projected from a reference pathway through KEGG orthologs, so not all of it need apply to this organism.
Class: Metabolism > Metabolism of terpenoids and polyketides

Genes:
- CtCNB1_0063: aspartate racemase [K01779; EC 5.1.1.13]
- CtCNB1_1833: aspartate racemase [K01779; EC 5.1.1.13]
